Hypericibacter-adhaerens (paromita98/RECONSTRUCTION-OF-GENOME-SCALE-METABOLIC-MODEL): brassinolide biosynthesis II
Organism: Hypericibacter adhaerens
4 reactions.

reaction | equation | compartment | EC | gene rule | PMID
rxn41954_c0: 3beta-hydroxycholanate 3-dehydrogenase (NAD+) forming isoLCA | NAD + Isolithocholate <-> H+ + NADH + 3-Oxo-5beta-cholanate | cytosol | 1.1.1.391 | - | -
rxn42689_c0: 3beta-hydroxycholanate 3-dehydrogenase (NADP+) forming isoLCA | NADP + Isolithocholate <-> H+ + NADPH + 3-Oxo-5beta-cholanate | cytosol | 1.1.1.393 | - | -
rxn42927_c0: 3beta-hydroxycholanate 3-dehydrogenase (NAD+) forming isoDCA | NAD + 3beta,12alpha-dihydroxy-5beta-cholan-24-oate <-> H+ + NADH + (5beta,12alpha)-12-hydroxy-3-oxocholan-24-oate | cytosol | 1.1.1.391 | - | -
rxn48035_c0: 3beta-hydroxycholanate 3-dehydrogenase (NADP+) forming isoDCA | NADP + 3beta,12alpha-dihydroxy-5beta-cholan-24-oate <-> H+ + NADPH + (5beta,12alpha)-12-hydroxy-3-oxocholan-24-oate | cytosol | 1.1.1.393 | - | -